Pyruvate oxidation in Natranaerobius thermophilus JWNM-WN-LF

Genome GCF_000020005.1 (Clostridia); 6 of 10 orthologous groups present.

- AceF, Pyruvate/2-oxoglutarate dehydrogenase complex, dihydrolipoamide acyltransferase (E2) component (COG0508; EC 2.3.1.12): NTHER_RS11075 (WP_012448599.1, 585 aa)
  N(6)-[(R)-dihydrolipoyl]-L-lysyl-[protein] + acetyl-CoA = N(6)-[(R)-S(8)-acetyldihydrolipoyl]-L-lysyl-[protein] + CoA
- PorA, Pyruvate:ferredoxin oxidoreductase or related 2-oxoacid:ferredoxin oxidoreductase, alpha subunit (COG0674; EC 1.2.7.1): NTHER_RS00155 (WP_012446511.1, 1175 aa), NTHER_RS00160 (WP_012446512.1, 360 aa), NTHER_RS02205 (WP_012446895.1, 593 aa), NTHER_RS05515 (WP_012447547.1, 1177 aa), NTHER_RS07500 (WP_012447937.1, 378 aa), NTHER_RS08470 (WP_041367627.1, 352 aa)
  2 oxidized [2Fe-2S]-[ferredoxin] + pyruvate + CoA = 2 reduced [2Fe-2S]-[ferredoxin] + acetyl-CoA + CO2 + H(+)
- PorB, Pyruvate:ferredoxin oxidoreductase or related 2-oxoacid:ferredoxin oxidoreductase, beta subunit (COG1013; EC 1.2.7.1): NTHER_RS00155 (WP_012446511.1, 1175 aa), NTHER_RS00165 (WP_012446513.1, 249 aa), NTHER_RS02200 (WP_012446894.1, 284 aa), NTHER_RS05515 (WP_012447547.1, 1177 aa), NTHER_RS07505 (WP_012447938.1, 273 aa), NTHER_RS08465 (WP_012448118.1, 249 aa)
  2 oxidized [2Fe-2S]-[ferredoxin] + pyruvate + CoA = 2 reduced [2Fe-2S]-[ferredoxin] + acetyl-CoA + CO2 + H(+)
- PorG, Pyruvate:ferredoxin oxidoreductase or related 2-oxoacid:ferredoxin oxidoreductase, gamma subunit (COG1014; EC 1.2.7.1): NTHER_RS00155 (WP_012446511.1, 1175 aa), NTHER_RS00170 (WP_012446514.1, 198 aa), NTHER_RS02205 (WP_012446895.1, 593 aa), NTHER_RS05515 (WP_012447547.1, 1177 aa), NTHER_RS07510 (WP_012447939.1, 181 aa), NTHER_RS08460 (WP_012448117.1, 179 aa), NTHER_RS13615 (WP_012449088.1, 191 aa), NTHER_RS14005 (WP_012449159.1, 201 aa)
  2 oxidized [2Fe-2S]-[ferredoxin] + pyruvate + CoA = 2 reduced [2Fe-2S]-[ferredoxin] + acetyl-CoA + CO2 + H(+)
- PorD, Pyruvate:ferredoxin oxidoreductase or related 2-oxoacid:ferredoxin oxidoreductase, delta subunit (COG1144; EC 1.2.7.1): NTHER_RS05515 (WP_012447547.1, 1177 aa)
  2 oxidized [2Fe-2S]-[ferredoxin] + pyruvate + CoA = 2 reduced [2Fe-2S]-[ferredoxin] + acetyl-CoA + CO2 + H(+)
- PflD, Pyruvate-formate lyase (COG1882; EC 2.3.1.54): NTHER_RS12540 (WP_012448883.1, 796 aa)
  formate + acetyl-CoA = pyruvate + CoA
Not found in this genome: AcoB (COG0022), AcoA (COG1071), AceE (COG2609), PDC1 (COG3961)
